Lipopolysaccharide biosynthesis in Marinobacter salsuginis

Class: Bacterial outer membrane biogenesis. Proteins placed by automatic annotation (unreviewed entries).

Member: 3-deoxy-8-phosphooctulonate synthase (EC 2.5.1.55). Genes: kdsA (MS5N3_32950, A0A5M3PSK5)
  D-arabinose 5-phosphate + phosphoenolpyruvate + H2O = 3-deoxy-alpha-D-manno-2-octulosonate-8-phosphate + phosphate [RHEA:14053]
